Peroxisomal fatty acid beta-oxidation in Fusarium venenatum

Class: Lipid metabolism. Proteins placed by automatic annotation (unreviewed entries).

Member: acyl-CoA oxidase (EC 1.3.3.6). Genes: A0A2L2T8A1
  a 2,3-saturated acyl-CoA + O2 = a (2E)-enoyl-CoA + H2O2 [RHEA:38959]
